Reproductive structure development

Organism: Zea mays
Source: Plant Reactome R-ZMA-9031669; GO: reproductive structure development (GO:0048608)

Inferred computationally, by protein orthology, from the curated rice pathway; names of forms and residue numbers follow that pathway's proteins.

Parent pathway: Growth and developmental processes
Contains the pathways:
- Reproductive meristem phase change
- Flower development
- Inflorescence development
- Anther and pollen development
- Seed development

Participating genes (sub-pathways included) (239): ABP4, AGPLS3, ARF21, ARF28, AUX13, AUX27, AUX6, COL14, COL5, COL8, DLF1, EREB121, EZ1, GB1, GIF1, GLG1, GRF1, GRF9, LOC100101526, LOC100101527, LOC100101528, LOC100101531, LOC100125638, LOC100127524, LOC100136828, LOC100136878, LOC100170236, LOC100191189, LOC100191347, LOC100191470, LOC100191530, LOC100191581, LOC100191731, LOC100191784, LOC100191787, LOC100192777, LOC100192815, LOC100193013, LOC100193185, LOC100193188, LOC100193334, LOC100193423, LOC100193694, LOC100193888, LOC100193994, LOC100194109, LOC100194295, LOC100216731, LOC100216929, LOC100272504, LOC100272511, LOC100272642, LOC100272765, LOC100273134, LOC100273501, LOC100273544, LOC100273866, LOC100274330, LOC100274571, LOC100274580, LOC100275462, LOC100275788, LOC100276374, LOC100277439, LOC100278153, LOC100278846, LOC100279510, LOC100279512, LOC100279630, LOC100279907, LOC100280056, LOC100280136, LOC100280241, LOC100280248, LOC100281048, LOC100281289, LOC100281448, LOC100281500, LOC100281505, LOC100281739, LOC100282302, LOC100282511, LOC100282670, LOC100282757, LOC100282834, LOC100282875, LOC100283130, LOC100283140, LOC100283215, LOC100283352, LOC100283820, LOC100283946, LOC100284240, LOC100284259, LOC100284262, LOC100284457, LOC100284944, LOC100285103, LOC100285214, LOC100285226, LOC100285611, LOC100285651, LOC100285745, LOC100285977, LOC100304074, LOC100304210, LOC100381284, LOC100381660, LOC100381811, LOC100382110, LOC100382863, LOC100382992, LOC100383007, LOC100383168, LOC100383211, LOC100383226, LOC100383470, LOC100383479, LOC100383547, LOC100383548, LOC100383702, LOC100383733, LOC100383776, LOC100384045, LOC100384139, LOC100384229, LOC100384328, LOC100384804, LOC100501309, LOC100502265, LOC100502387, LOC100502393, LOC100502480, LOC103625828, LOC103626168, LOC103627718, LOC103629639, LOC103630574, LOC103630727, LOC103631243, LOC103631244, LOC103633350, LOC103633588, LOC103634358, LOC103634643, LOC103634695, LOC103635896, LOC103637482, LOC103637689, LOC103637824, LOC103637942, LOC103638021, LOC103639542, LOC103640474, LOC103641288, LOC103641424, LOC103642166, LOC103643291, LOC103643458, LOC103643497, LOC103643889, LOC103644240, LOC103645720, LOC103645865, LOC103645994, LOC103646418, LOC103647917, LOC103647963, LOC103649501, LOC103649954, LOC103650267, LOC103650592, LOC103650852, LOC103651489, LOC103653048, LOC103654258, LOC107436005, LOC107522023, LOC109940164, LOC118471935, LOC541765, LOC541854, LOC541902, LOC542072, LOC542094, LOC542194, LOC542232, LOC542257, LOC542285, LOC542291, LOC542355, LOC542358, LOC542481, LOC542618, LOC542666, LOC542687, LOC542721, LOC542737, LOC542739, LOC732784, LOC732804, LOC732821, PHD13, RELK2, SBE1, SH2, SU1, Ss1, WRKY64, Zm00001d005949, Zm00001d014844, Zm00001d017434, Zm00001d018856, Zm00001d019568, Zm00001d025723, Zm00001d033357, Zm00001d038121, Zm00001d045462, conz1, dull1, fl1, gigz1A, gigz1B, gpt, id1, ids1, m15, m4, mads1, ms23, not1, rel2, sbp29, sdg110, tga1, ub2, ub3, zSSIIb, zpu1